23S rRNA modification in Pseudoleptotrichia goodfellowii JCM16774

Genome GCF_007990505.1 (Fusobacteriota); 4 of 12 orthologous groups present.

- RlmH, 23S rRNA pseudoU1915 N3-methylase RlmH (COG1576; EC 2.1.1.177): FVE72_RS09725 (WP_036056211.1, 156 aa)
  pseudouridine(1915) in 23S rRNA + S-adenosyl-L-methionine = N(3)-methylpseudouridine(1915) in 23S rRNA + S-adenosyl-L-homocysteine + H(+)
- RlmN, 23S rRNA A2503 and tRNA A37 adenine C2-methylase RlmN (COG0820; EC 2.1.1.192): FVE72_RS07485 (WP_026737855.1, 357 aa)
  (1) adenosine(2503) in 23S rRNA + 2 reduced [2Fe-2S]-[ferredoxin] + 2 S-adenosyl-L-methionine = 2-methyladenosine(2503) in 23S rRNA + 5'-deoxyadenosine + L-methionine + 2 oxidized [2Fe-2S]-[ferredoxin] + S-adenosyl-L-homocysteine. (2) adenosine(37) in tRNA + 2 reduced [2Fe-2S]-[ferredoxin] + 2 S-adenosyl-L-methionine = 2-methyladenosine(37) in tRNA + 5'-deoxyadenosine + L-methionine + 2 oxidized [2Fe-2S]-[ferredoxin] + S-adenosyl-L-homocysteine
- RlhA, 23S rRNA C2501 and tRNA U34 5'-hydroxylation protein RlhA/YrrN/YrrO (COG0826): FVE72_RS03935 (WP_026737332.1, 424 aa), FVE72_RS05055 (WP_026737504.1, 724 aa)
- RluA, 23S rRNA- or tRNA-specific pseudouridine synthase RluA (COG0564; EC 5.4.99.28;EC 5.4.99.29): FVE72_RS00150 (WP_026736783.1, 293 aa), FVE72_RS03765 (WP_006807125.1, 297 aa), FVE72_RS05755 (WP_026737610.1, 312 aa)
  uridine(32) in tRNA = pseudouridine(32) in tRNA; uridine(746) in 23S rRNA = pseudouridine(746) in 23S rRNA
Not found in this genome: RlmE (COG0293), RlmF (COG3129), RlmJ (COG2961), RlmK (COG1092), RlmL (COG0116), RlmM (COG2933), MrnC (COG1939), YhaM (COG3481)
